Activation of IRF3, IRF7 mediated by TBK1, IKKε (IKBKE)

Organism: Sus scrofa
Source: Reactome R-SSC-936964; GO: TRIF-dependent toll-like receptor signaling pathway (GO:0035666)

Inferred computationally, by protein orthology, from the curated human pathway; names of forms and residue numbers follow that pathway's proteins.

Evidence (PubMed): 17332413, 15502848, 28159912, 12855817, 14679297, 15210742

Part of: TRIF (TICAM1)-mediated TLR4 signaling
Contains the pathways:
- Regulation of TBK1, IKKε (IKBKE)-mediated activation of IRF3, IRF7

Steps in order:

Reaction 1: TRAF3 binds TRIF:activated TLR4 complex
Reaction: 2 TRAF3 [cytosol] + TICAM1:TRAM:TLR4:LY96:LPS:CD14 [endosome membrane] => TRAF3:TICAM1:TRAM:TLR4:LY96:LPS:CD14 [endosome membrane]
Inhibited by: SARM:TICAM1:TRAM:TLR4:LY96:LPS:CD14 [endosome membrane]
Where:
  TICAM1:TRAM:TLR4:LY96:LPS:CD14 = complex of TRAM:TLR4:LY96:LPS:CD14, 2 TICAM1
  TRAM:TLR4:LY96:LPS:CD14 = complex of TLR4:LY96:LPS:CD14, 2 phospho-TICAM2
  TLR4:LY96:LPS:CD14 = complex of 2 GPIN-CD14(20-345), 2 LPS, 2 TLR4:LY96
  GPIN-CD14(20-345): with N-asparaginyl-glycosylphosphatidylinositolethanolamine at 345
  LPS = lipopolysaccharide
  TLR4:LY96 = complex of TLR4, LY96
  phospho-TICAM2: with N-myristoylglycine at 2, O-phospho-L-serine at 16
  TRAF3:TICAM1:TRAM:TLR4:LY96:LPS:CD14 = complex of 2 TRAF3, TICAM1:TRAM:TLR4:LY96:LPS:CD14
  SARM:TICAM1:TRAM:TLR4:LY96:LPS:CD14 = complex of Ghost homologue of SARM-1, TICAM1:TRAM:TLR4:LY96:LPS:CD14
Evidence (PubMed): 16306936, 16306937, 19898473
Follows, from another pathway: TRAM:TLR4:LY96:LPS:CD14 recruits TRIF (TICAM1) (in MyD88-independent TLR4 cascade)
Followed by: step 2

Reaction 2: Auto-ubiquitination of TRAF3
Reaction: TRAF3:TICAM1:TRAM:TLR4:LY96:LPS:CD14 [endosome membrane] + ubiquitin [cytosol] => K63polyUb-TRAF3:TICAM1:TRAM:TLR4:LY96:LPS:CD14 [endosome membrane]
Catalysed by: TRAF3:TICAM1:TRAM:TLR4:LY96:LPS:CD14 [endosome membrane], ubiquitin-protein transferase activity (active unit: TRAF3) (EC 6.3.2.19)
Where:
  ubiquitin = any of RPS27A(1-76), UBA52(1-76), UBC(1-76)
  K63polyUb-TRAF3:TICAM1:TRAM:TLR4:LY96:LPS:CD14 = complex of 2 K63polyUb-TRAF3, TICAM1:TRAM:TLR4:LY96:LPS:CD14
  K63polyUb-TRAF3: with ubiquitinylated lysine
Evidence (PubMed): 19898473
Followed by: step 3

Reaction 3: TANK binds K63-poly-Ub-TRAF3:TICAM1:activated TLR4
Reaction: 2 TANK [cytosol] + K63polyUb-TRAF3:TICAM1:TRAM:TLR4:LY96:LPS:CD14 [endosome membrane] => TANK:K63-poly-Ub-TRAF3:TICAM1:TRAM:TLR4:LY96:LPS:CD14 [endosome membrane]
Where:
  TANK:K63-poly-Ub-TRAF3:TICAM1:TRAM:TLR4:LY96:LPS:CD14 = complex of 2 TANK, K63polyUb-TRAF3:TICAM1:TRAM:TLR4:LY96:LPS:CD14
Evidence (PubMed): 10581243, 12005438, 17823124, 21931631, 17047224, 19668221, 23453971, 19479062, 12133833, 17327220, 15611223, 17568778, 23453972, 8710854

Reaction 4: TANK is ubiquitinated within TANK:K63polyUb-TRAF3:TRIF:activated TLR4
Reaction: ubiquitin [cytosol] + TANK:K63-poly-Ub-TRAF3:TICAM1:TRAM:TLR4:LY96:LPS:CD14 [endosome membrane] => K63pUb-TANK:K63pUb-TRAF3:TICAM1:TRAM:TLR4:LY96:LPS:CD14 [endosome membrane]
Where:
  K63pUb-TANK:K63pUb-TRAF3:TICAM1:TRAM:TLR4:LY96:LPS:CD14 = complex of K63polyUb-TRAF3:TICAM1:TRAM:TLR4:LY96:LPS:CD14, 2 K63polyUb-TANK
  K63polyUb-TANK: with ubiquitinylated lysine
Evidence (PubMed): 17823124, 17047224
Followed by: step 7, step 5

Reaction 5: Recruitment of TBK1 to K63polyUb-TANK:K63polyUb-TRAF3:TRIF:activated TLR4
Reaction: K63pUb-TANK:K63pUb-TRAF3:TICAM1:TRAM:TLR4:LY96:LPS:CD14 [endosome membrane] + 2 TBK1 [cytosol] => TBK1:K63polyUb-TANK:K63pUb-TRAF3:TICAM1:TRAM:TLR4:LY96:LPS:CD14 [endosome membrane]
Where:
  TBK1:K63polyUb-TANK:K63pUb-TRAF3:TICAM1:TRAM:TLR4:LY96:LPS:CD14 = complex of TBK1:TBK1, K63pUb-TANK:K63pUb-TRAF3:TICAM1:TRAM:TLR4:LY96:LPS:CD14
  TBK1:TBK1 = complex of 2 TBK1
Evidence (PubMed): 10581243, 23453969, 29755463, 17599067, 12692549, 17823124, 16306936, 21931631, 17047224, 34363755, 36936901, 23453971, 29692786, 17327220, 28456633, 17568778, 19307177, 23453972, 15210742
Followed by: step 6
Leads on, in another pathway, to: OPTN binds TBK1 within the activated TLR4 complex (in Regulation of TBK1, IKKε (IKBKE)-mediated activation of IRF3, IRF7); TBK1 is ubiquitinated within TBK1:K63polyUb-TANK:K63polyUb-TRAF3:TRIF:activated TLR4 (in Regulation of TBK1, IKKε (IKBKE)-mediated activation of IRF3, IRF7)

Reaction 6: TBK1 is phosphorylated within the activated TLR4 complex
Reaction: TBK1:K63polyUb-TANK:K63pUb-TRAF3:TICAM1:TRAM:TLR4:LY96:LPS:CD14 [endosome membrane] + 2 ATP [cytosol] => 2 ADP [cytosol] + p-S172-TBK1:K63polyUb-TANK:K63pUb-TRAF3:TICAM1:TRAM:TLR4:LY96:LPS:CD14 [endosome membrane]
Positive regulators: OPTN:TBK1:K63polyUb-TANK:K63pUb-TRAF3:TICAM1:TRAM:TLR4:LY96:LPS:CD14 [plasma membrane]
Where:
  p-S172-TBK1:K63polyUb-TANK:K63pUb-TRAF3:TICAM1:TRAM:TLR4:LY96:LPS:CD14 = complex of p-S172-TBK1:p-S172-TBK1, K63pUb-TANK:K63pUb-TRAF3:TICAM1:TRAM:TLR4:LY96:LPS:CD14
  p-S172-TBK1:p-S172-TBK1 = complex of 2 p-S172-TBK1
  p-S172-TBK1: with O-phospho-L-serine at 172
  OPTN:TBK1:K63polyUb-TANK:K63pUb-TRAF3:TICAM1:TRAM:TLR4:LY96:LPS:CD14 = complex of OPTN, TBK1:K63polyUb-TANK:K63pUb-TRAF3:TICAM1:TRAM:TLR4:LY96:LPS:CD14
Evidence (PubMed): 23453969, 17599067, 12692549, 27538435, 17047224, 19307177, 23453971, 23453972, 15210742
Followed by: step 9

Reaction 7: Recruitment of IKKε (IKBKE) to K63polyUb-TANK:K63polyUb-TRAF3:TRIF:activated TLR4
Reaction: 2 IKBKE [cytosol] + K63pUb-TANK:K63pUb-TRAF3:TICAM1:TRAM:TLR4:LY96:LPS:CD14 [endosome membrane] => IKBKE:K63polyUb-TANK:K63pUb-TRAF3:TICAM1:TRAM:TLR4:LY96:LPS:CD14 [endosome membrane]
Where:
  IKBKE:K63polyUb-TANK:K63pUb-TRAF3:TICAM1:TRAM:TLR4:LY96:LPS:CD14 = complex of K63pUb-TANK:K63pUb-TRAF3:TICAM1:TRAM:TLR4:LY96:LPS:CD14, IKBKE:IKBKE
  IKBKE:IKBKE = complex of 2 IKBKE
Evidence (PubMed): 23453969, 17599067, 12692549, 17823124, 17047224, 34363755, 36936901, 23453971, 24722368, 38167258, 17327220, 23453972, 15210742
Followed by: step 8
Leads on, in another pathway, to: IKKε (IKBKE) is ubiquitinated within the activated TLR4 (in Regulation of TBK1, IKKε (IKBKE)-mediated activation of IRF3, IRF7)

Reaction 8: IKKε (IKBKE) is phosphorylated within the activated TLR4 complex
Reaction: IKBKE:K63polyUb-TANK:K63pUb-TRAF3:TICAM1:TRAM:TLR4:LY96:LPS:CD14 [endosome membrane] + 2 ATP [cytosol] => 2 ADP [cytosol] + p-S172-IKBKE:K63polyUb-TANK:K63pUb-TRAF3:TICAM1:TRAM:TLR4:LY96:LPS:CD14 [endosome membrane]
Where:
  p-S172-IKBKE:K63polyUb-TANK:K63pUb-TRAF3:TICAM1:TRAM:TLR4:LY96:LPS:CD14 = complex of p-S172-IKBKE:p-S172-IKBKE, K63pUb-TANK:K63pUb-TRAF3:TICAM1:TRAM:TLR4:LY96:LPS:CD14
  p-S172-IKBKE:p-S172-IKBKE = complex of 2 p-S172-IKBKE
  p-S172-IKBKE: with O-phospho-L-serine at 172
Evidence (PubMed): 23453969, 17599067, 12692549, 17047224, 19307177, 34363755, 23453971, 23453972, 24722368, 15210742
Followed by: step 9

Reaction 9: IRF3/IRF7 recruitment to p-TBK1/p-IKK epsilon bound to the activated TLR4
Reaction: activated TLR4:TRIF:K63polyUb-TRAF3:K63polyUb-TANK:p-TBK1/p-IKBKE [endosome membrane] + 2 IRF3,IRF7 [cytosol] => activated TLR4:TRIF:K63polyUb-TRAF3:K63polyUb-TANK:p-TBK1/p-IKBKE:IRF3/IRF7 [endosome membrane]
Inhibited by: PTPN11 [cytosol]
Where:
  activated TLR4:TRIF:K63polyUb-TRAF3:K63polyUb-TANK:p-TBK1/p-IKBKE = any of p-S172-TBK1:K63polyUb-TANK:K63pUb-TRAF3:TICAM1:TRAM:TLR4:LY96:LPS:CD14, p-S172-IKBKE:K63polyUb-TANK:K63pUb-TRAF3:TICAM1:TRAM:TLR4:LY96:LPS:CD14
  IRF3,IRF7 = any of Homologues of IRF3, IRF7
  Homologues of IRF3 = any of IRF3
  activated TLR4:TRIF:K63polyUb-TRAF3:K63polyUb-TANK:p-TBK1/p-IKBKE:IRF3/IRF7 = complex of activated TLR4:TRIF:K63polyUb-TRAF3:K63polyUb-TANK:p-TBK1/p-IKBKE, 2 IRF3,IRF7
Evidence (PubMed): 17157040, 14703513, 9566918, 25636800, 11070172, 14517278, 15210742
Followed by: step 10

Reaction 10: Phosphorylation of IRF-3/IRF7 and their release from the activated TLR complex
Reaction: activated TLR4:TRIF:K63polyUb-TRAF3:K63polyUb-TANK:p-TBK1/p-IKBKE:IRF3/IRF7 [endosome membrane] + 6 ATP [cytosol] => 6 ADP [cytosol] + activated TLR4:TRIF:K63polyUb-TRAF3:K63polyUb-TANK:p-TBK1/p-IKBKE [endosome membrane] + 2 phosphorylated IRF3/IRF7 [cytosol]
Catalysed by: activated TLR4:TRIF:K63polyUb-TRAF3:K63polyUb-TANK:p-TBK1/p-IKBKE:IRF3/IRF7 [endosome membrane], protein serine/threonine kinase activity (EC 2.7.11.-)
Where:
  phosphorylated IRF3/IRF7 = any of Homologues of p-4S,T404-IRF3, phospho-Irf7 (IRF7)
  Homologues of p-4S,T404-IRF3 = any of phospho-IRF3 {O-phospho-L-serine at 396, O-phospho-L-serine at 398, O-phospho-L-serine at 402, O-phospho-L-serine at 405, O-phospho-L-threonine at 404}
  phospho-Irf7 (IRF7): with O-phospho-L-serine at 477, O-phospho-L-serine at 479
Evidence (PubMed): 12692549, 18710948, 14703513, 10893229, 17526488
Followed by: step 11

Reaction 11: Dimerization of phosphorylated IRF3/IRF7
Reaction: 2 phosphorylated IRF3/IRF7 => phosphorylated IRF3 and/or IRF7 dimer
Takes place in: cytosol
Where:
  phosphorylated IRF3 and/or IRF7 dimer = any of p-2S-IRF7:p-2S-IRF7, p-T,4S-IRF3:p-T,4S-IRF3
  p-2S-IRF7:p-2S-IRF7 = complex of 2 phospho-Irf7 (IRF7)
  p-T,4S-IRF3:p-T,4S-IRF3 = complex of 2 Homologues of p-4S,T404-IRF3
Evidence (PubMed): 12692549, 14555995
Followed by: step 12

Reaction 12: Dimerized phospho-IRF3/IRF7 is transported to the nucleus
Reaction: phosphorylated IRF3 and/or IRF7 dimer [cytosol] => phosphorylated IRF3 and/or IRF7 dimer [nucleoplasm]
Evidence (PubMed): 12692549

Participating genes (sub-pathways included) (16): CD14, IKBKE, IRF3, IRF7, LY96, OPTN, PTPN11, RPS27A, TANK, TBK1, TICAM1, TICAM2, TLR4, TRAF3, UBA52, UBC